L-alanine degradation via dehydrogenase pathway in Streptomyces mobaraensis

Class: Amino-acid degradation. Proteins placed by automatic annotation (unreviewed entries).

Sub-pathway: NH(3) and pyruvate from L-alanine
Step 1 of 1: alanine dehydrogenase (EC 1.4.1.1). Genes: ald (FRZ00_32490, A0A5N5VY27)
  L-alanine + NAD(+) + H2O = pyruvate + NH4(+) + NADH + H(+) [RHEA:18405]
